N-acetylneuraminate metabolism in Streptomyces triticiradicis

Class: Amino-sugar metabolism. Proteins placed by automatic annotation (unreviewed entries).

Member: N-acylneuraminate cytidylyltransferase (EC 2.7.7.43). Genes: F8144_11075 (A0A7J5DIU2)
  an N-acylneuraminate + CTP = a CMP-N-acyl-beta-neuraminate + diphosphate [RHEA:11344]
